GDP-L-fucose biosynthesis via de novo pathway in Caballeronia telluris

Class: Nucleotide-sugar biosynthesis. Proteins placed by automatic annotation (unreviewed entries).

Sub-pathway: GDP-L-fucose from GDP-alpha-D-mannose
Step 2 of 2: GDP-L-fucose synthase (EC 1.1.1.271). Genes: fcl (AWB66_05568, A0A158K7S4)
  GDP-beta-L-fucose + NADP(+) = GDP-4-dehydro-alpha-D-rhamnose + NADPH + H(+) [RHEA:18885]
